MapMan bin: Cell cycle organisation > mitosis and meiosis > sister chromatid separation > spindle assembly checkpoint machinery > checkpoint protein (MAD1)
Species: Solanum lycopersicum
Database: MapMan bin assignment (PLAZA 5.0)
Identifier: 13.3.4.5.3
Parent bin: Cell cycle organisation > mitosis and meiosis > sister chromatid separation > spindle assembly checkpoint machinery

Genes assigned to this bin (1):
- LOC101256714 (mitotic spindle checkpoint protein MAD1)
